Integrated stress response (ISR) signaling pathway - Pseudoxanthomonas koreensis
KEGG pathway pkq04156
Organism: Pseudoxanthomonas koreensis (Prokaryotes > Bacteria > other Gammaproteobacteria > Pseudoxanthomonas)
Genes are placed on KEGG's reference pathway by orthology. The organism may not use every step.
Only part of this genome's gene assignments is listed here.
Class: Cellular Processes > Cell growth and death

## Genes
- dnaK (ACEJ41_07715): molecular chaperone DnaK [K04043]
- groL (ACEJ41_11190): chaperonin GroEL [K04077; EC 5.6.1.7]
- htpG (ACEJ41_12880): molecular chaperone HtpG [K04079]
